N-acetylneuraminate degradation in Centropus unirufus

Class: Amino-sugar metabolism. Proteins placed by automatic annotation (unreviewed entries).

Sub-pathway: D-fructose 6-phosphate from N-acetylneuraminate
Step 4 of 5: N-acetylglucosamine-6-phosphate deacetylase (EC 3.5.1.25). Genes: Amdhd2 (CENUNI_R08505, A0A7K5A6E2)
  N-acetyl-D-glucosamine 6-phosphate + H2O = D-glucosamine 6-phosphate + acetate [RHEA:22936]
